Monobactam biosynthesis - Candidatus Blochmanniella floridana
KEGG pathway bfl00261
Organism: Candidatus Blochmanniella floridana (Prokaryotes > Bacteria > Enterobacteria > Blochmanniella)
Projected from a reference pathway through KEGG orthologs, so not all of it need apply to this organism.
Class: Metabolism > Biosynthesis of other secondary metabolites

[Reactions]
  L-Aspartate => 4-Phospho-L-aspartate. ATP + L-Aspartate <=> ADP + 4-Phospho-L-aspartate (R00480, EC 2.7.2.4). Catalysed by bifunctional aspartokinase / homoserine dehydrogenase 1: thrA (Bfl111).
  Sulfate => Adenylyl sulfate. ATP + Sulfate <=> Diphosphate + Adenylyl sulfate (R00529, EC 2.7.7.4). Catalysed by sulfate adenylyltransferase subunit 1: cysN (Bfl163); sulfate adenylyltransferase subunit 2: cysD (Bfl162).
  Pyruvate + L-Aspartate 4-semialdehyde => (2S,4S)-4-Hydroxy-2,3,4,5-tetrahydrodipicolinate. L-Aspartate 4-semialdehyde + Pyruvate <=> (2S,4S)-4-Hydroxy-2,3,4,5-tetrahydrodipicolinate + H2O (R10147, EC 4.3.3.7). Catalysed by 4-hydroxy-tetrahydrodipicolinate synthase: dapA (Bfl518).
  (2S,4S)-4-Hydroxy-2,3,4,5-tetrahydrodipicolinate => 2,3,4,5-Tetrahydrodipicolinate. 2,3,4,5-Tetrahydrodipicolinate + NAD+ + H2O <=> (2S,4S)-4-Hydroxy-2,3,4,5-tetrahydrodipicolinate + NADH + H+ (R04198, EC 1.17.1.8). Catalysed by 4-hydroxy-tetrahydrodipicolinate reductase: dapB (Bfl121).
  (2S,4S)-4-Hydroxy-2,3,4,5-tetrahydrodipicolinate => 2,3,4,5-Tetrahydrodipicolinate. 2,3,4,5-Tetrahydrodipicolinate + NADP+ + H2O <=> (2S,4S)-4-Hydroxy-2,3,4,5-tetrahydrodipicolinate + NADPH + H+ (R04199, EC 1.17.1.8). Catalysed by 4-hydroxy-tetrahydrodipicolinate reductase: dapB.

[Other genes on the map]
  asd (Bfl574): aspartate-semialdehyde dehydrogenase [K00133; EC 1.2.1.11]
